Clusters of the STRING functional association network
Organism: Coniella lustricola

Retromer complex, and Vps5 C terminal like: A0A2T2ZSS5 (Sortilin); A0A2T2ZVP3 (Sorting nexin-4); A0A2T2ZVU8 (Vacuolar protein sorting-associated protein 29); A0A2T3A0S3 (Vacuolar protein sorting-associated protein 35); A0A2T3A173 (Uncharacterized protein); A0A2T3A1M2 (PX domain-containing protein); A0A2T3AAS1 (Vacuolar protein sorting-associated protein 26-domain-containing prote); A0A2T3AET2 (Rab-GTPase-TBC domain-containing protein); A0A2T3AL39 (Vacuolar protein sorting-associated protein 17); A0A2T3AL92 (Vps5 C terminal like-domain-containing protein); A0A2T3ALS4 (Phox-like protein)
Retromer complex: A0A2T2ZVU8 (Vacuolar protein sorting-associated protein 29); A0A2T3A0S3 (Vacuolar protein sorting-associated protein 35); A0A2T3AAS1 (Vacuolar protein sorting-associated protein 26-domain-containing prote); A0A2T3AL39 (Vacuolar protein sorting-associated protein 17); A0A2T3AL92 (Vps5 C terminal like-domain-containing protein)
Mitochondrial fission, and Mitochondrial fusion: A0A2T2ZVW1 (Mitochondrial fission 1 protein); A0A2T2ZX53 (Dynamin family protein); A0A2T3A0Q4 (WD40-repeat-containing domain protein); A0A2T3ACK7 (Dynamin central region-domain-containing protein); A0A2T3AK86 (Transmembrane GTPase fzo1)
ArfGAP domain superfamily, and GAT domain superfamily: A0A2T2ZV89 (Uncharacterized protein); A0A2T2ZY59 (Uncharacterized protein); A0A2T3A6S4 (ADP-ribosylation factor 6); A0A2T3AG39 (Uncharacterized protein); A0A2T3AHG4 (ADP-ribosylation factor-binding protein GGA1); A0A2T3ALZ3 (Arf-GAP domain-containing protein); A0A2T3AMF3 (PH domain-containing protein)
PI Metabolism, and Phosphoinositide phospholipase C family: A0A2T2ZVS1 (Phosphoinositide phospholipase C); A0A2T2ZWX8 (Kinase-like domain-containing protein); A0A2T2ZYD8 (Phosphoinositide phospholipase C); A0A2T3A1S8 (PIPK domain-containing protein); A0A2T3A238 (PIPK domain-containing protein); A0A2T3A286 (Phosphoinositide phospholipase C); A0A2T3A3B3 (Uncharacterized protein); A0A2T3A3B7 (Phosphatase tensin-type domain-containing protein); A0A2T3A422 (Vacuolar segregation subunit 7-domain-containing protein); A0A2T3A4F1 (Type II inositol-1,4,5-trisphosphate 5-phosphatase); A0A2T3A6M8 (Phosphoinositide phospholipase C); A0A2T3A7X7 (Vacuolar protein 14 C-terminal Fig4p binding-domain-containing protein); A0A2T3A9Y6 (SprT-like domain-containing protein); A0A2T3ABI8 (Phosphatidylinositol 4-kinase); A0A2T3ADX1 (Putative ras GTPase Rab11); A0A2T3AEE5 (Endonuclease/exonuclease/phosphatase); A0A2T3AEV5 (Phosphoinositide phospholipase C); A0A2T3AFG6 (SacI homology domain-domain-containing protein); A0A2T3AHB8 (SacI homology domain-domain-containing protein); A0A2T3AHJ6 (Golgi phospho protein 3-domain-containing protein); A0A2T3AJT4 (Endonuclease/exonuclease/phosphatase); A0A2T3AK71 (Uncharacterized protein); A0A2T3AKJ7 (Phosphatidylinositol 3 and 4-kinase-domain-containing protein); A0A2T3AKK9 (SacI homology domain-domain-containing protein); A0A2T3ALH1 (Uncharacterized protein)
Mixed, incl. Photosynthesis, and Multifunctional anion exchangers: A0A2T2ZUF8 (Uncharacterized protein); A0A2T2ZXW9 (Uncharacterized protein); A0A2T3A0B6 (Uncharacterized protein); A0A2T3A416 (Uncharacterized protein); A0A2T3A4T4 (Uncharacterized protein); A0A2T3A4U6 (Uncharacterized protein); A0A2T3A540 (Dehydrogenase/reductase SDR family protein member 10); A0A2T3A780 (Protein-tyrosine phosphatase-like protein); A0A2T3AED3 (Protein-tyrosine phosphatase-like protein); A0A2T3AEG7 (Uncharacterized protein); A0A2T3AFT9 (J domain-containing protein); A0A2T3AGI4 (Tyrosine phosphatase family-domain-containing protein); A0A2T3AM68 (Uncharacterized protein)
Synthesis of IP3 and IP4 in the cytosol, and 1-phosphatidylinositol 4-kinase activity: A0A2T2ZVS1 (Phosphoinositide phospholipase C); A0A2T2ZWX8 (Kinase-like domain-containing protein); A0A2T2ZYD8 (Phosphoinositide phospholipase C); A0A2T3A1S8 (PIPK domain-containing protein); A0A2T3A238 (PIPK domain-containing protein); A0A2T3A286 (Phosphoinositide phospholipase C); A0A2T3A4F1 (Type II inositol-1,4,5-trisphosphate 5-phosphatase); A0A2T3A6M8 (Phosphoinositide phospholipase C); A0A2T3ABI8 (Phosphatidylinositol 4-kinase); A0A2T3ADX1 (Putative ras GTPase Rab11); A0A2T3AEE5 (Endonuclease/exonuclease/phosphatase); A0A2T3AEV5 (Phosphoinositide phospholipase C); A0A2T3AFG6 (SacI homology domain-domain-containing protein); A0A2T3AHJ6 (Golgi phospho protein 3-domain-containing protein); A0A2T3AJT4 (Endonuclease/exonuclease/phosphatase); A0A2T3AK71 (Uncharacterized protein); A0A2T3AKJ7 (Phosphatidylinositol 3 and 4-kinase-domain-containing protein); A0A2T3ALH1 (Uncharacterized protein)
Synthesis of IP3 and IP4 in the cytosol, and Synthesis of PIPs in the nucleus: A0A2T2ZWX8 (Kinase-like domain-containing protein); A0A2T2ZYD8 (Phosphoinositide phospholipase C); A0A2T3A1S8 (PIPK domain-containing protein); A0A2T3A238 (PIPK domain-containing protein); A0A2T3A286 (Phosphoinositide phospholipase C); A0A2T3A4F1 (Type II inositol-1,4,5-trisphosphate 5-phosphatase); A0A2T3ADX1 (Putative ras GTPase Rab11); A0A2T3AEE5 (Endonuclease/exonuclease/phosphatase); A0A2T3AEV5 (Phosphoinositide phospholipase C); A0A2T3AKJ7 (Phosphatidylinositol 3 and 4-kinase-domain-containing protein)
Phospholipase C, catalytic domain (part), and Synthesis of PIPs in the nucleus: A0A2T3A238 (PIPK domain-containing protein); A0A2T3A286 (Phosphoinositide phospholipase C); A0A2T3A4F1 (Type II inositol-1,4,5-trisphosphate 5-phosphatase); A0A2T3AEV5 (Phosphoinositide phospholipase C); A0A2T3AKJ7 (Phosphatidylinositol 3 and 4-kinase-domain-containing protein)
Mixed, incl. Golgi medial cisterna, and phosphatidylinositol-4-phosphate phosphatase activity: A0A2T3ABI8 (Phosphatidylinositol 4-kinase); A0A2T3AFG6 (SacI homology domain-domain-containing protein); A0A2T3AHJ6 (Golgi phospho protein 3-domain-containing protein); A0A2T3AK71 (Uncharacterized protein); A0A2T3ALH1 (Uncharacterized protein)
Tyrosine phosphatase family, and Multifunctional anion exchangers: A0A2T2ZUF8 (Uncharacterized protein); A0A2T3A0B6 (Uncharacterized protein); A0A2T3A416 (Uncharacterized protein); A0A2T3A780 (Protein-tyrosine phosphatase-like protein); A0A2T3AED3 (Protein-tyrosine phosphatase-like protein); A0A2T3AGI4 (Tyrosine phosphatase family-domain-containing protein)
GPN-loop GTPase, and Terpenoid backbone biosynthesis: A0A2T2ZY69 (GPN-loop GTPase 3); A0A2T2ZZ29 (GTP cyclohydrolase 1 type 2/Nif3); A0A2T3A0N2 (GPN-loop GTPase 2); A0A2T3A1E4 (RPAP1-like protein); A0A2T3A536 (GPN-loop GTPase); A0A2T3AGR3 (C3HC zinc finger-like-domain-containing protein)
Mixed, incl. Proton-transporting V-type ATPase complex assembly, and Villin/Gelsolin: A0A2T2ZSK6 (DUF4045 domain-containing protein); A0A2T2ZU31 (RAVE subunit 2/Rogdi); A0A2T2ZX55 (Uncharacterized protein); A0A2T3AAU3 (Putative ER membrane protein); A0A2T3AG10 (CASP protein); A0A2T3AGM3 (Uncharacterized protein); A0A2T3AHL2 (Golgi transport complex subunit 5-domain-containing protein); A0A2T3AIU7 (Protein transport protein SFT2); A0A2T3AIY5 (RAVE protein 1 C terminal-domain-containing protein); A0A2T3AJ54 (OPT oligopeptide transporter); A0A2T3AMA1 (EXS family-domain-containing protein)
Mixed, incl. Villin/Gelsolin, and Golgi vesicle docking: A0A2T2ZSK6 (DUF4045 domain-containing protein); A0A2T2ZX55 (Uncharacterized protein); A0A2T3AG10 (CASP protein); A0A2T3AGM3 (Uncharacterized protein); A0A2T3AHL2 (Golgi transport complex subunit 5-domain-containing protein); A0A2T3AIU7 (Protein transport protein SFT2)
Post-chaperonin tubulin folding pathway, and CAP Gly-rich domain: A0A2T2ZSA3 (Carbonic anhydrase); A0A2T2ZSK3 (ADP-ribosylation factor family-domain-containing protein); A0A2T2ZT67 (Tubulin-specific chaperone C); A0A2T2ZVF7 (Tubulin specific chaperone cofactor B); A0A2T2ZXA4 (Tubulin-specific chaperone E); A0A2T3A9W2 (DUF1713 domain-containing protein); A0A2T3AB84 (GH16 domain-containing protein); A0A2T3AGN9 (Uncharacterized protein); A0A2T3AHQ2 (Frequency clock protein); A0A2T3AIU0 (Tubulin-specific chaperone A); A0A2T3AKR6 (Tubulin folding cofactor D C terminal-domain-containing protein)
Post-chaperonin tubulin folding pathway: A0A2T2ZSK3 (ADP-ribosylation factor family-domain-containing protein); A0A2T2ZT67 (Tubulin-specific chaperone C); A0A2T2ZXA4 (Tubulin-specific chaperone E); A0A2T3AGN9 (Uncharacterized protein); A0A2T3AKR6 (Tubulin folding cofactor D C terminal-domain-containing protein)
Mixed, incl. Multivesicular body sorting pathway, and Arrestin-like, C-terminal: A0A2T2ZSF4 (Calpain catalytic domain-containing protein); A0A2T2ZSY5 (Acid phosphatase-domain-containing protein); A0A2T2ZT06 (Uncharacterized protein); A0A2T2ZT53 (PalH/RIM21-domain-containing protein); A0A2T2ZTB0 (ESCRT-II complex, vps25 subunit); A0A2T2ZTK0 (PXA domain-domain-containing protein); A0A2T2ZUE3 (UPF0057-domain-containing protein); A0A2T2ZUJ9 (Arrestin_C domain-containing protein); A0A2T2ZVK2 (LDB19 domain-containing protein); TRM8 (tRNA (guanine-N(7)-)-methyltransferase); A0A2T2ZZN4 (BRO1-like domain-domain-containing protein); A0A2T2ZZX6 (Charged multivesicular body protein 6); A0A2T3A0A6 (Regulator of Vps4 activity in the MVB pathway-domain-containing protei); A0A2T3A160 (PXA domain-domain-containing protein); A0A2T3A1U1 (MPN domain-containing protein); A0A2T3A1W1 (Vacuolar protein sorting-associated protein VPS4); A0A2T3A348 (RGS domain-containing protein); A0A2T3A353 (Vacuolar protein sorting-associated protein 28); A0A2T3A417 (UEV domain-domain-containing protein); A0A2T3A425 (E3 ubiquitin-protein ligase); A0A2T3A4W5 (Charged multivesicular body protein); A0A2T3A5B8 (Uncharacterized protein); A0A2T3A5C1 (Calpain catalytic domain-containing protein); A0A2T3A5V1 (Vta1 like-domain-containing protein); A0A2T3A6D8 (Vacuolar-sorting protein SNF8); A0A2T3A6L8 (Centromere kinetochore component CENP-T-domain-containing protein); A0A2T3A6V5 (Uncharacterized protein); A0A2T3A848 (P-loop containing nucleoside triphosphate hydrolase protein); A0A2T3A957 (Snf7-domain-containing protein); A0A2T3ABP1 (Snf7-domain-containing protein); A0A2T3ACL8 (Aspartic peptidase A1); A0A2T3AEB1 (Chromatin modifying protein 1b); A0A2T3AEY7 (Alpha/Beta hydrolase protein); A0A2T3AFF2 (Uncharacterized protein); A0A2T3AGY2 (Uncharacterized protein); A0A2T3AH48 (BRO1 domain-containing protein); A0A2T3AHC5 (Snf7-domain-containing protein); A0A2T3AHM4 (Zn(2)-C6 fungal-type domain-containing protein); A0A2T3AHU8 (Arrestin_N domain-containing protein); A0A2T3AI71 (Uncharacterized protein); A0A2T3AJD2 (Eukaryotic aspartyl protease); A0A2T3AK15 (Snf7-domain-containing protein); A0A2T3AKV2 (EAP30/Vps36 family-domain-containing protein); A0A2T3ALK2 (SUR7/PalI family-domain-containing protein); A0A2T3AM02 (Rap1 Myb domain-domain-containing protein); A0A2T3AM84 (Uncharacterized protein); A0A2T3AMU0 (Arrestin_C domain-containing protein); A0A2T3AMX2 (Uncharacterized protein); A0A2T3ANV7 (Vacuolar protein-sorting protein bro-1)
Mixed, incl. Multivesicular body sorting pathway, and Calpain-like thiol protease family.: A0A2T2ZSF4 (Calpain catalytic domain-containing protein); A0A2T2ZSY5 (Acid phosphatase-domain-containing protein); A0A2T2ZT53 (PalH/RIM21-domain-containing protein); A0A2T2ZTB0 (ESCRT-II complex, vps25 subunit); A0A2T2ZZN4 (BRO1-like domain-domain-containing protein); A0A2T2ZZX6 (Charged multivesicular body protein 6); A0A2T3A0A6 (Regulator of Vps4 activity in the MVB pathway-domain-containing protei); A0A2T3A1U1 (MPN domain-containing protein); A0A2T3A1W1 (Vacuolar protein sorting-associated protein VPS4); A0A2T3A353 (Vacuolar protein sorting-associated protein 28); A0A2T3A417 (UEV domain-domain-containing protein); A0A2T3A4W5 (Charged multivesicular body protein); A0A2T3A5C1 (Calpain catalytic domain-containing protein); A0A2T3A5V1 (Vta1 like-domain-containing protein); A0A2T3A6D8 (Vacuolar-sorting protein SNF8); A0A2T3A848 (P-loop containing nucleoside triphosphate hydrolase protein); A0A2T3A957 (Snf7-domain-containing protein); A0A2T3ABP1 (Snf7-domain-containing protein); A0A2T3ACL8 (Aspartic peptidase A1); A0A2T3AEB1 (Chromatin modifying protein 1b); A0A2T3AFF2 (Uncharacterized protein); A0A2T3AGY2 (Uncharacterized protein); A0A2T3AH48 (BRO1 domain-containing protein); A0A2T3AHC5 (Snf7-domain-containing protein); A0A2T3AI71 (Uncharacterized protein); A0A2T3AJD2 (Eukaryotic aspartyl protease); A0A2T3AK15 (Snf7-domain-containing protein); A0A2T3AKV2 (EAP30/Vps36 family-domain-containing protein); A0A2T3ALK2 (SUR7/PalI family-domain-containing protein); A0A2T3AM02 (Rap1 Myb domain-domain-containing protein); A0A2T3AM84 (Uncharacterized protein); A0A2T3AMU0 (Arrestin_C domain-containing protein); A0A2T3AMX2 (Uncharacterized protein); A0A2T3ANV7 (Vacuolar protein-sorting protein bro-1)
Multivesicular body sorting pathway, and Endosomal Sorting Complex Required For Transport (ESCRT): A0A2T2ZSY5 (Acid phosphatase-domain-containing protein); A0A2T2ZTB0 (ESCRT-II complex, vps25 subunit); A0A2T2ZZN4 (BRO1-like domain-domain-containing protein); A0A2T2ZZX6 (Charged multivesicular body protein 6); A0A2T3A0A6 (Regulator of Vps4 activity in the MVB pathway-domain-containing protei); A0A2T3A1U1 (MPN domain-containing protein); A0A2T3A1W1 (Vacuolar protein sorting-associated protein VPS4); A0A2T3A353 (Vacuolar protein sorting-associated protein 28); A0A2T3A417 (UEV domain-domain-containing protein); A0A2T3A4W5 (Charged multivesicular body protein); A0A2T3A5V1 (Vta1 like-domain-containing protein); A0A2T3A6D8 (Vacuolar-sorting protein SNF8); A0A2T3A848 (P-loop containing nucleoside triphosphate hydrolase protein); A0A2T3A957 (Snf7-domain-containing protein); A0A2T3ABP1 (Snf7-domain-containing protein); A0A2T3AEB1 (Chromatin modifying protein 1b); A0A2T3AFF2 (Uncharacterized protein); A0A2T3AHC5 (Snf7-domain-containing protein); A0A2T3AI71 (Uncharacterized protein); A0A2T3AK15 (Snf7-domain-containing protein); A0A2T3AKV2 (EAP30/Vps36 family-domain-containing protein); A0A2T3AM02 (Rap1 Myb domain-domain-containing protein); A0A2T3AM84 (Uncharacterized protein); A0A2T3ANV7 (Vacuolar protein-sorting protein bro-1)
ESCRT complex, and Vps4 oligomerisation, C-terminal: A0A2T2ZTB0 (ESCRT-II complex, vps25 subunit); A0A2T2ZZX6 (Charged multivesicular body protein 6); A0A2T3A0A6 (Regulator of Vps4 activity in the MVB pathway-domain-containing protei); A0A2T3A1W1 (Vacuolar protein sorting-associated protein VPS4); A0A2T3A353 (Vacuolar protein sorting-associated protein 28); A0A2T3A417 (UEV domain-domain-containing protein); A0A2T3A4W5 (Charged multivesicular body protein); A0A2T3A5V1 (Vta1 like-domain-containing protein); A0A2T3A6D8 (Vacuolar-sorting protein SNF8); A0A2T3A848 (P-loop containing nucleoside triphosphate hydrolase protein); A0A2T3A957 (Snf7-domain-containing protein); A0A2T3ABP1 (Snf7-domain-containing protein); A0A2T3AEB1 (Chromatin modifying protein 1b); A0A2T3AHC5 (Snf7-domain-containing protein); A0A2T3AK15 (Snf7-domain-containing protein); A0A2T3AKV2 (EAP30/Vps36 family-domain-containing protein)
Snf7 family, and MIT domain: A0A2T2ZZX6 (Charged multivesicular body protein 6); A0A2T3A0A6 (Regulator of Vps4 activity in the MVB pathway-domain-containing protei); A0A2T3A1W1 (Vacuolar protein sorting-associated protein VPS4); A0A2T3A4W5 (Charged multivesicular body protein); A0A2T3A5V1 (Vta1 like-domain-containing protein); A0A2T3A957 (Snf7-domain-containing protein); A0A2T3ABP1 (Snf7-domain-containing protein); A0A2T3AEB1 (Chromatin modifying protein 1b); A0A2T3AHC5 (Snf7-domain-containing protein); A0A2T3AK15 (Snf7-domain-containing protein)
Snf7: A0A2T2ZZX6 (Charged multivesicular body protein 6); A0A2T3A1W1 (Vacuolar protein sorting-associated protein VPS4); A0A2T3A957 (Snf7-domain-containing protein); A0A2T3AHC5 (Snf7-domain-containing protein); A0A2T3AK15 (Snf7-domain-containing protein)
ESCRT II complex, and ESCRT assembly domain: A0A2T2ZTB0 (ESCRT-II complex, vps25 subunit); A0A2T3A353 (Vacuolar protein sorting-associated protein 28); A0A2T3A417 (UEV domain-domain-containing protein); A0A2T3A6D8 (Vacuolar-sorting protein SNF8); A0A2T3AKV2 (EAP30/Vps36 family-domain-containing protein)
Mixed, incl. VHS domain, and RHOBTB3 ATPase cycle: A0A2T3A1U1 (MPN domain-containing protein); A0A2T3AFF2 (Uncharacterized protein); A0A2T3AI71 (Uncharacterized protein); A0A2T3AM02 (Rap1 Myb domain-domain-containing protein); A0A2T3AM84 (Uncharacterized protein)
Mixed, incl. Calpain-like thiol protease family., and Cellular response to pH: A0A2T2ZSF4 (Calpain catalytic domain-containing protein); A0A2T2ZT53 (PalH/RIM21-domain-containing protein); A0A2T3A5C1 (Calpain catalytic domain-containing protein); A0A2T3AGY2 (Uncharacterized protein); A0A2T3AH48 (BRO1 domain-containing protein); A0A2T3ALK2 (SUR7/PalI family-domain-containing protein); A0A2T3AMU0 (Arrestin_C domain-containing protein); A0A2T3AMX2 (Uncharacterized protein)
Mixed, incl. PXA domain, and Ubiquitin-dependent endocytosis: A0A2T2ZT06 (Uncharacterized protein); A0A2T2ZTK0 (PXA domain-domain-containing protein); A0A2T2ZUE3 (UPF0057-domain-containing protein); A0A2T2ZUJ9 (Arrestin_C domain-containing protein); A0A2T2ZVK2 (LDB19 domain-containing protein); TRM8 (tRNA (guanine-N(7)-)-methyltransferase); A0A2T3A160 (PXA domain-domain-containing protein); A0A2T3A348 (RGS domain-containing protein); A0A2T3A425 (E3 ubiquitin-protein ligase); A0A2T3A5B8 (Uncharacterized protein); A0A2T3A6L8 (Centromere kinetochore component CENP-T-domain-containing protein); A0A2T3A6V5 (Uncharacterized protein); A0A2T3AHU8 (Arrestin_N domain-containing protein)
Mixed, incl. Ubiquitin-dependent endocytosis, and CENP-A containing chromatin: A0A2T2ZUJ9 (Arrestin_C domain-containing protein); A0A2T2ZVK2 (LDB19 domain-containing protein); A0A2T3A425 (E3 ubiquitin-protein ligase); A0A2T3A5B8 (Uncharacterized protein); A0A2T3A6L8 (Centromere kinetochore component CENP-T-domain-containing protein); A0A2T3A6V5 (Uncharacterized protein); A0A2T3AHU8 (Arrestin_N domain-containing protein)
Protein O-GlcNAc transferase activity, and Choline transporter-like: A0A2T3A1T0 (Plasma-membrane choline transporter-domain-containing protein); A0A2T3A296 (Glycosyl transferase family 41-domain-containing protein); A0A2T3A8M6 (Uncharacterized protein); A0A2T3AHI4 (Glycosyl transferase family 90-domain-containing protein); A0A2T3AJZ6 (Asx homology domain-domain-containing protein)
Mixed, incl. Monocarboxylic acid transport, and Methyltransferase small domain: A0A2T3A0T1 (Methyltransf_11 domain-containing protein); A0A2T3A1F0 (S-adenosyl-L-methionine-dependent methyltransferase); A0A2T3A2C0 (TRAM, LAG1 and CLN8 domain-containing protein); A0A2T3A552 (Uncharacterized protein); A0A2T3A8T1 (Methyltransferase-like protein); A0A2T3AAK4 (GPR1/FUN34/yaaH family-domain-containing protein); A0A2T3ANE7 (Uncharacterized protein); A0A2T3ANL9 (Sugar transporter family protein)
Mixed, incl. Cupin-like domain 8, and Saf4/Yju2 protein: A0A2T3A7N5 (Rtf2 RING-finger-domain-containing protein); A0A2T3AAI8 (Putative Tripeptidyl-peptidase sed1); A0A2T3ABJ3 (Regulator of chromosome condensation 1/beta-lactamase-inhibitor protei); A0A2T3AI90 (CWC16 protein); A0A2T3AK93 (JmjC domain-containing protein); A0A2T3AM85 (Cupin-like domain-domain-containing protein)
Mixed, incl. Sulfuric ester hydrolase activity, and Acyl chain remodelling of PC: A0A2T2ZRM5 (Cutinase); A0A2T2ZS02 (Alkaline-phosphatase-like protein); A0A2T2ZSS1 (Alkaline-phosphatase-like protein); A0A2T2ZVK8 (Glycosyl hydrolase); A0A2T2ZVQ1 (Uncharacterized protein); A0A2T2ZVW8 (CinA domain-containing protein); A0A2T2ZW09 (Alkaline-phosphatase-like protein); A0A2T2ZWI2 (Uncharacterized protein); A0A2T2ZYD4 (Uncharacterized protein); A0A2T2ZZM9 (Six-hairpin glycosidase-like protein); A0A2T3A566 (Alkaline-phosphatase-like protein); A0A2T3A9D5 (Choline-sulfatase); A0A2T3AAC3 (Fungal_trans domain-containing protein); A0A2T3AAC5 (Uncharacterized protein); A0A2T3AAC6 (Alkaline-phosphatase-like protein); A0A2T3AAX2 (Family 16 glycoside hydrolase); A0A2T3ACD9 (Uncharacterized protein); A0A2T3ACS3 (Uncharacterized protein); A0A2T3AE08 (Alkaline-phosphatase-like protein); A0A2T3AEF2 (Uncharacterized protein); A0A2T3AFW6 (Phospholipase); A0A2T3AG88 (Uncharacterized protein); A0A2T3AH43 (PNPLA domain-containing protein); A0A2T3AIJ0 (Alkaline-phosphatase-like protein); A0A2T3AJ21 (Cutinase); A0A2T3ALB7 (Arylsulfatase); A0A2T3ANX0 (Alkaline-phosphatase-like protein)
Sulfuric ester hydrolase activity, and Glycosyl Hydrolase Family 88: A0A2T2ZRM5 (Cutinase); A0A2T2ZS02 (Alkaline-phosphatase-like protein); A0A2T2ZSS1 (Alkaline-phosphatase-like protein); A0A2T2ZVK8 (Glycosyl hydrolase); A0A2T2ZVQ1 (Uncharacterized protein); A0A2T2ZW09 (Alkaline-phosphatase-like protein); A0A2T2ZWI2 (Uncharacterized protein); A0A2T2ZYD4 (Uncharacterized protein); A0A2T2ZZM9 (Six-hairpin glycosidase-like protein); A0A2T3A566 (Alkaline-phosphatase-like protein); A0A2T3A9D5 (Choline-sulfatase); A0A2T3ACD9 (Uncharacterized protein); A0A2T3ACS3 (Uncharacterized protein); A0A2T3AE08 (Alkaline-phosphatase-like protein); A0A2T3AH43 (PNPLA domain-containing protein); A0A2T3AIJ0 (Alkaline-phosphatase-like protein); A0A2T3ALB7 (Arylsulfatase); A0A2T3ANX0 (Alkaline-phosphatase-like protein)
Sulfatase, N-terminal, and Glycosyl Hydrolase Family 88: A0A2T2ZS02 (Alkaline-phosphatase-like protein); A0A2T2ZVK8 (Glycosyl hydrolase); A0A2T2ZW09 (Alkaline-phosphatase-like protein); A0A2T2ZWI2 (Uncharacterized protein); A0A2T2ZZM9 (Six-hairpin glycosidase-like protein); A0A2T3A566 (Alkaline-phosphatase-like protein); A0A2T3A9D5 (Choline-sulfatase); A0A2T3ACD9 (Uncharacterized protein); A0A2T3AE08 (Alkaline-phosphatase-like protein); A0A2T3AH43 (PNPLA domain-containing protein); A0A2T3AIJ0 (Alkaline-phosphatase-like protein); A0A2T3ALB7 (Arylsulfatase)
Arylsulfatase activity: A0A2T2ZS02 (Alkaline-phosphatase-like protein); A0A2T2ZW09 (Alkaline-phosphatase-like protein); A0A2T2ZZM9 (Six-hairpin glycosidase-like protein); A0A2T3A566 (Alkaline-phosphatase-like protein); A0A2T3A9D5 (Choline-sulfatase)
Respirasome, and NAD(P)-binding domain: A0A2T2ZSU8 (NAD dependent epimerase/dehydratase); A0A2T2ZT70 (Cytochrome oxidase c subunit VIb-domain-containing protein); A0A2T2ZTQ0 (Thioredoxin-like [2Fe-2S] ferredoxin-domain-containing protein); A0A2T2ZUG0 (NADH-ubiquinone oxidoreductase subunit); A0A2T2ZWV1 (Alpha/beta hydrolase family-domain-containing protein); A0A2T2ZX38 (Pyrid_ox_like domain-containing protein); A0A2T2ZYD7 (NAD(P)-bd_dom domain-containing protein); A0A2T2ZZ46 (NAD(P)-bd_dom domain-containing protein); A0A2T2ZZ69 (NADH dehydrogenase [ubiquinone] flavoprotein 1, mitochondrial); A0A2T2ZZX8 (Uncharacterized protein); A0A2T3A044 (Subunit IV of cytochrome c oxidase); A0A2T3A0E0 (Zn(2)-C6 fungal-type domain-containing protein); A0A2T3A1S2 (Uncharacterized protein); A0A2T3A1U5 (Uncharacterized protein); A0A2T3A315 (ETC complex I subunit conserved region-domain-containing protein); A0A2T3A317 (Uncharacterized protein); A0A2T3A3I9 (Cytochrome c-like domain-containing protein); A0A2T3A3M4 (Uncharacterized protein); A0A2T3A408 (NADH-ubiquinone oxidoreductase subunit); A0A2T3A439 (Oxidored_q6 domain-containing protein); A0A2T3A486 (NAD(P)-bd_dom domain-containing protein); A0A2T3A4H4 (NADH dehydrogenase); A0A2T3A593 (Cytochrome c oxidase polypeptide 5); A0A2T3A6I0 (Epimerase domain-containing protein); A0A2T3A6P3 (Ubiquinol--cytochrome-c reductase chain); A0A2T3A7Z6 (Uncharacterized protein); A0A2T3A8G9 (NADH:ubiquinone oxidoreductase 10.5kD subunit); A0A2T3A8T9 (NADH dehydrogenase [ubiquinone] 1 alpha subcomplex subunit); A0A2T3A964 (Cytochrome b-c1 complex subunit 2); A0A2T3A9J0 (NADH-ubiquinone oxidoreductase); A0A2T3A9Z6 (NAD(P)-bd_dom domain-containing protein); A0A2T3AA85 (Alpha/Beta hydrolase protein); A0A2T3AAB4 (Uncharacterized protein); A0A2T3AAD8 (Acyl carrier protein); A0A2T3ABJ1 (NADH-ubiquinone oxidoreductase 78 kDa subunit mitochondrial); A0A2T3ABS5 (ETC complex I subunit conserved region-domain-containing protein); A0A2T3AC89 (NAD dependent epimerase/dehydratase); A0A2T3ADT7 (Cytochrome c oxidase subunit); A0A2T3AEB9 (NAD(P)-bd_dom domain-containing protein); A0A2T3AEH3 (Mitochondrial-processing peptidase subunit beta); A0A2T3AEJ4 (Family ergot alkaloid biosynthesis protein); A0A2T3AFN5 (NADH-ubiquinone oxidoreductase 14.8 kDa subunit); A0A2T3AGJ9 (Mitochondrial carrier domain-containing protein); A0A2T3AGP0 (Cytochrome-c oxidase chain VIIc-like protein); A0A2T3AHA6 (Cytochrome b-c1 complex subunit 7); A0A2T3AHD9 (NADH-ubiquinone oxidoreductase B18 subunit-domain-containing protein); A0A2T3AIP9 (NADH-ubiquinone oxidoreductase); A0A2T3AIU5 (Cytochrome C1 family-domain-containing protein); A0A2T3AJC0 (Cytochrome b-c1 complex subunit Rieske, mitochondrial); A0A2T3AK23 (NADH dehydrogenase 1 beta subcomplex subunit 3); A0A2T3AK73 (Peptidase M16 inactive domain-domain-containing protein); A0A2T3ALA9 (Uncharacterized protein); A0A2T3ALD5 (Cytochrome c oxidase subunit VA-domain-containing protein); A0A2T3ALW3 (Cytochrome c oxidase subunit VIa-domain-containing protein); A0A2T3AM19 (NAD(P)-bd_dom domain-containing protein); A0A2T3AMR6 (Ubiquinol-cytochrome C reductase); A0A2T3AMX9 (zf-CHCC domain-containing protein)
